Pentose phosphate pathway in Allochromatium warmingii

Class: Carbohydrate degradation. Proteins placed by automatic annotation (unreviewed entries).

Sub-pathway: D-ribose 5-phosphate from D-ribulose 5-phosphate (non-oxidative stage)
Step 1 of 1: ribose-5-phosphate isomerase (EC 5.3.1.6). Genes: rpiA (SAMN05421644_11653, A0A1H3F7L6)
  aldehydo-D-ribose 5-phosphate = D-ribulose 5-phosphate [RHEA:14657]

Sub-pathway: D-ribulose 5-phosphate from D-glucose 6-phosphate (oxidative stage)
Step 1 of 3: glucose-6-phosphate dehydrogenase (NADP(+)) (EC 1.1.1.49); glucose-6-phosphate dehydrogenase [NAD(P)(+)] (EC 1.1.1.363). Genes: zwf (SAMN05421644_13920, A0A1H3I2R0)
  D-glucose 6-phosphate + NADP(+) = 6-phospho-D-glucono-1,5-lactone + NADPH + H(+) [RHEA:15841]
Step 2 of 3: 6-phosphogluconolactonase (EC 3.1.1.31). Genes: pgl (SAMN05421644_1287, A0A1H3GXA2)
  6-phospho-D-glucono-1,5-lactone + H2O = 6-phospho-D-gluconate + H(+) [RHEA:12556]

Not placed at a step:
Other members. Genes: SAMN05421644_10838 (A0A1H3D9X4)
